Pathway: mTOR signaling pathway - Neogale vison (American mink)
KEGG pathway nvs04150
Organism: Neogale vison (American mink) (Eukaryotes > Animals > Mammals > Carnivora)
Projected from a reference pathway through KEGG orthologs, so not all of it need apply to this organism.
Class: Environmental Information Processing > Signal transduction

The mammalian (mechanistic) target of rapamycin (mTOR) is a highly conserved serine/threonine protein kinase, which exists in two complexes termed mTOR complex 1 (mTORC1) and 2 (mTORC2). mTORC1 contains mTOR, Raptor, PRAS40, Deptor, mLST8, Tel2 and Tti1. mTORC1 is activated by the presence of growth factors, amino acids, energy status, stress and oxygen levels to regulate several biological processes, including lipid metabolism, autophagy, protein synthesis and ribosome biogenesis. On the other hand, mTORC2, which consists of mTOR, mSin1, Rictor, Protor, Deptor, mLST8, Tel2 and Tti1, responds to growth factors and controls cytoskeletal organization, metabolism and survival.

[Interactions and regulation (reference wiring, genes placed by orthology)]
  L-Leucine inhibits SESN2.
  SESN2 inhibits MIOS group (MIOS, SEH1L, WDR24, WDR59, SEC13).
  MIOS group inhibits DEPDC5/NPRL2/NPRL3.
  DEPDC5/NPRL2/NPRL3 inhibits RRAGB/RRAGA.
  RRAGB/RRAGA binds RRAGC/RRAGD.
  L-Arginine inhibits CASTOR1.
  CASTOR1 inhibits MIOS group.
  CASTOR1 binds CASTOR2.
  SLC7A5 binds SLC3A2.
  AMP activates PRKAA1/PRKAA2.
  PRKAA1/PRKAA2 activates the complex of TSC1/TSC2 + 122912852 [TBC1D7] by phosphorylation.
  PRKAA1/PRKAA2 inhibits MTOR by phosphorylation.
  The complex of TSC1/TSC2 + 122912852 [TBC1D7] inhibits RHEB.
  RHEB activates MTOR.
  MTOR binds MLST8, TELO2, RPTOR and TTI1.
  MTOR activates CLIP1, GRB10, LPIN2/LPIN1/LPIN3 and RPS6KB1/RPS6KB2 by phosphorylation.
  MTOR inhibits ULK1/ULK2/122906817 [ULK2] and EIF4EBP1 by phosphorylation.
  TELO2 binds TTI1.
  EIF4EBP1 inhibits EIF4E group (EIF4E, EIF4E1B, EIF4E2, 122897992 [EIF4E], 122907697 [EIF4E]).
  RPS6KB1/RPS6KB2 activates EIF4B and RPS6 by phosphorylation.
  The complex of STK11 + STRADA/STRADB + CAB39/CAB39L activates PRKAA1/PRKAA2 by phosphorylation.
  SLC38A9 activates LAMTOR1 group (LAMTOR1, LAMTOR2, LAMTOR3, LAMTOR4, LAMTOR5, 122912500 [LAMTOR5]).
  LAMTOR1 group activates the complex of RRAGB/RRAGA + RRAGC/RRAGD.
  The complex of RRAGB/RRAGA + RRAGC/RRAGD activates MTOR.
  ATP6V1A group (ATP6V1A, ATP6V1B2, ATP6V1B1, ATP6V1C1, ATP6V1C2, ATP6V1D, ATP6V1E1, ATP6V1E2, ATP6V1F, ATP6V1G2, ATP6V1G1, ATP6V1G3, ATP6V1H, 122910634 [ATPeV1G]) activates LAMTOR1 group.
  FNIP1/FNIP2 binds FLCN.
  The complex of FLCN + FNIP1/FNIP2 activates the complex of RRAGB/RRAGA + RRAGC/RRAGD.
  SKP2 inhibits RRAGB/RRAGA by ubiquitination.
  RNF152 inhibits RRAGB/RRAGA by ubiquitination.
  WNT1 group (WNT1, WNT2B, WNT2, WNT3, WNT3A, WNT4, WNT5B, WNT5A, WNT6, WNT7B, WNT7A, WNT9B, WNT9A, WNT10B, WNT10A, WNT11, WNT16) activates the complex of FZD7 group (FZD7, FZD1, FZD2, FZD3, FZD4, FZD8, FZD5, FZD6, FZD9, FZD10) + LRP6/LRP5.
  The complex of FZD7 group + LRP6/LRP5 activates DVL1/DVL2/DVL3.
  DVL1/DVL2/DVL3 inhibits GSK3B.
  GSK3B activates the complex of TSC1/TSC2 + 122912852 [TBC1D7] by phosphorylation.
  TNF activates TNFRSF1A.
  TNFRSF1A activates IKBKB.
  IKBKB inhibits the complex of TSC1/TSC2 + 122912852 [TBC1D7] by phosphorylation.
  FZD7 group binds LRP6/LRP5.
  DDIT4 activates the complex of TSC1/TSC2 + 122912852 [TBC1D7].
  DEPTOR inhibits MTOR.
  PTEN inhibits Phosphatidylinositol-3,4,5-trisphosphate by phosphorylation.
  Phosphatidylinositol-3,4,5-trisphosphate activates PDPK1.
  PDPK1 activates AKT1/AKT2/AKT3 by phosphorylation.
  AKT1/AKT2/AKT3 activates CHUK.
  AKT1/AKT2/AKT3 inhibits AKT1S1 and the complex of TSC1/TSC2 + 122912852 [TBC1D7] by phosphorylation.
  AKT1S1 inhibits RPTOR and MTOR.
  CHUK activates MTOR by phosphorylation.
  MTOR binds RICTOR.
  MTOR activates RHOA, PRKCA/PRKCB/PRKCG and SGK1 by phosphorylation.
  RICTOR binds MAPKAP1 and PRR5/PRR5L.
  IGF1/INS activates IGF1R/INSR.
  IGF1R/INSR activates GRB2 and IRS1.
  GRB2 activates SOS2/SOS1.
  SOS2/SOS1 activates HRAS group (HRAS, KRAS, NRAS, 122899136 [NRAS]).
  HRAS group activates BRAF/RAF1.
  BRAF/RAF1 activates MAP2K1/MAP2K2 by phosphorylation.
  MAP2K1/MAP2K2 activates MAPK3/MAPK1 by phosphorylation.
  MAPK3/MAPK1 activates RPS6KA3 group (RPS6KA3, RPS6KA6, RPS6KA1, RPS6KA2) by phosphorylation.
  MAPK3/MAPK1 inhibits the complex of TSC1/TSC2 + 122912852 [TBC1D7] by phosphorylation.
  RPS6KA3 group inhibits the complex of TSC1/TSC2 + 122912852 [TBC1D7] by phosphorylation.
  IRS1 activates PIK3CD group (PIK3CD, PIK3CA, PIK3CB, PIK3R3, PIK3R2, PIK3R1) by phosphorylation.
  PIK3CD group activates Phosphatidylinositol-3,4,5-trisphosphate.
  PIK3CD group activates MTOR by phosphorylation.
  GRB10 inhibits IGF1R/INSR.
  RPS6KB1/RPS6KB2 inhibits IRS1 by phosphorylation.

[Genes]
  WNT2B (122900330): wingless-type MMTV integration site family, member 2 [K00182]
  WNT2 (122905010): wingless-type MMTV integration site family, member 2 [K00182]
  WNT3 (122906111): wingless-type MMTV integration site family, member 3 [K00312]
  WNT3A (122915172): wingless-type MMTV integration site family, member 3 [K00312]
  WNT4 (122899549): wingless-type MMTV integration site family, member 4 [K00408]
  WNT5B (122892672): wingless-type MMTV integration site family, member 5 [K00444]
  WNT5A (122909332): wingless-type MMTV integration site family, member 5 [K00444]
  WNT6 (122901741): wingless-type MMTV integration site family, member 6 [K00445]
  WNT7B (122891888): wingless-type MMTV integration site family, member 7 [K00572]
  WNT7A (122909162): wingless-type MMTV integration site family, member 7 [K00572]
  PIK3CD (122899425): phosphatidylinositol 4,5-bisphosphate 3-kinase catalytic subunit delta isoform isoform X1 [K00922; EC 2.7.1.153]
  PIK3CA (122908712): phosphatidylinositol 4,5-bisphosphate 3-kinase catalytic subunit alpha isoform [K00922; EC 2.7.1.153]
  PIK3CB (122908899): phosphatidylinositol 4,5-bisphosphate 3-kinase catalytic subunit beta isoform [K00922; EC 2.7.1.153]
  WNT9B (122907313): wingless-type MMTV integration site family, member 9 [K01064]
  WNT9A (122915177): wingless-type MMTV integration site family, member 9 [K01064]
  PTEN (122900668): phosphatidylinositol 3,4,5-trisphosphate 3-phosphatase and dual-specificity protein phosphatase PTEN [K01110; EC 3.1.3.16, 3.1.3.48, 3.1.3.67]
  WNT10B (122891306): wingless-type MMTV integration site family, member 10 [K01357]
  WNT10A (122902316): wingless-type MMTV integration site family, member 10 [K01357]
  WNT11 (122912568): wingless-type MMTV integration site family, member 11 [K01384]
  WNT16 (122905021): wingless-type MMTV integration site family, member 16 [K01558]
  ATP6V1H (122904599): V-type proton ATPase subunit H isoform X1 [K02144]
  ATP6V1A (122908514): V-type proton ATPase catalytic subunit A isoform X1 [K02145; EC 7.1.2.2]
  ATP6V1B2 (122889801): V-type proton ATPase subunit B, brain isoform [K02147]
  ATP6V1B1 (122914969): V-type proton ATPase subunit B, kidney isoform [K02147]
  ATP6V1C1 (122904383): V-type proton ATPase subunit C 1 [K02148]
  ATP6V1C2 (122915312): V-type proton ATPase subunit C 2 isoform X1 [K02148]
  ATP6V1D (122893968): V-type proton ATPase subunit D [K02149]
  ATP6V1E1 (122892368): V-type proton ATPase subunit E 1 [K02150]
  ATP6V1E2 (122915667): V-type proton ATPase subunit E 2 [K02150]
  ATP6V1F (122905049): V-type proton ATPase subunit F [K02151]
  122910634: V-type H+-transporting ATPase subunit G [K02152]
  ATP6V1G2 (122911818): V-type proton ATPase subunit G 2 [K02152]
  ATP6V1G1 (122917319): V-type proton ATPase subunit G 1 [K02152]
  ATP6V1G3 (122918172): V-type proton ATPase subunit G 3 [K02152]
  FZD2 (122906136): frizzled 2 [K02235]
  FZD3 (122889673): frizzled 3 [K02329]
  DVL1 (122899331): segment polarity protein dishevelled [K02353]
  DVL2 (122906684): segment polarity protein dishevelled [K02353]
  DVL3 (122908751): segment polarity protein dishevelled [K02353]
  FZD4 (122912512): frizzled 4 [K02354]
  FZD8 (122892086): frizzled 5/8 [K02375]
  FZD5 (122902247): frizzled 5/8 [K02375]
  FZD6 (122904381): frizzled 6 [K02376]
  FZD7 (122902199): frizzled 1/7 [K02432]
  FZD1 (122904799): frizzled 1/7 [K02432]
  PIK3R3 (122899916): phosphatidylinositol 3-kinase regulatory subunit gamma [K02649]
  PIK3R2 (122909588): phosphatidylinositol 3-kinase regulatory subunit beta [K02649]
  PIK3R1 (122918946): phosphatidylinositol 3-kinase regulatory subunit alpha isoform X1 [K02649]
  PRKCA (122906063): protein kinase C alpha type [K02677; EC 2.7.11.13]
  HRAS (122913220): GTPase HRas isoform X1 [K02833]
  FZD9 (122895396): frizzled 9/10 [K02842]
  FZD10 (122901982): frizzled 9/10 [K02842]
  RPS6 (122917575): 40S ribosomal protein S6 [K02991]
  LRP6 (122891913): low-density lipoprotein receptor-related protein 6 [K03068]
  LRP5 (122913722): low-density lipoprotein receptor-related protein 5 [K03068]
  GSK3B (122908538): glycogen synthase kinase-3 beta isoform X1 [K03083; EC 2.7.11.26]
  SOS2 (122894274): son of sevenless homolog 2 isoform X1 [K03099]
  SOS1 (122915138): son of sevenless homolog 1 isoform X1 [K03099]
  TNF (122899945): tumor necrosis factor isoform X1 [K03156]
  TNFRSF1A (122892505): tumor necrosis factor receptor superfamily member 1A [K03158]
  WNT1 (122891308): wingless-type MMTV integration site family, member 1 [K03209]
  EIF4B (122892380): eukaryotic translation initiation factor 4B isoform X1 [K03258]
  EIF4E (122889362): eukaryotic translation initiation factor 4E [K03259]
  122897992: eukaryotic translation initiation factor 4E-like [K03259]
  EIF4E1B (122901791): eukaryotic translation initiation factor 4E type 1B [K03259]
  EIF4E2 (122902422): eukaryotic translation initiation factor 4E type 2 isoform X1 [K03259]
  122907697: eukaryotic translation initiation factor 4E type 2-like [K03259]
  SKP2 (122895358): S-phase kinase-associated protein 2 [K03875]
  GRB2 (122905991): growth factor receptor-bound protein 2 [K04364]
  BRAF (122905138): serine/threonine-protein kinase B-raf isoform X1 [K04365; EC 2.7.11.1]
  RAF1 (122909192): RAF proto-oncogene serine/threonine-protein kinase isoform X1 [K04366; EC 2.7.11.1]
  MAP2K1 (122892965): dual specificity mitogen-activated protein kinase kinase 1 [K04368; EC 2.7.12.2]
  MAP2K2 (122909871): dual specificity mitogen-activated protein kinase kinase 2 [K04369; EC 2.7.12.2]
  LAMTOR3 (122889352): ragulator complex protein LAMTOR3 [K04370]
  MAPK3 (122895342): mitogen-activated protein kinase 3 [K04371; EC 2.7.11.24]
  MAPK1 (122903200): mitogen-activated protein kinase 1 [K04371; EC 2.7.11.24]
  RPS6KA3 (122897429): ribosomal protein S6 kinase alpha-3 isoform X1 [K04373; EC 2.7.11.1]
  RPS6KA6 (122897556): ribosomal protein S6 kinase alpha-6 isoform X1 [K04373; EC 2.7.11.1]
  RPS6KA1 (122899613): ribosomal protein S6 kinase alpha-1 isoform X1 [K04373; EC 2.7.11.1]
  RPS6KA2 (122902642): ribosomal protein S6 kinase alpha-2 isoform X1 [K04373; EC 2.7.11.1]
  AKT1 (122894172): RAC-alpha serine/threonine-protein kinase [K04456; EC 2.7.11.1]
  AKT2 (122912036): RAC-beta serine/threonine-protein kinase isoform X1 [K04456; EC 2.7.11.1]
  AKT3 (122918524): RAC-gamma serine/threonine-protein kinase isoform X1 [K04456; EC 2.7.11.1]
  CHUK (122901015): inhibitor of nuclear factor kappa-B kinase subunit alpha isoform X1 [K04467; EC 2.7.11.10]
  RHOA (122909429): transforming protein RhoA [K04513]
  INS (122914590): insulin [K04526]
  INSR (122909778): insulin receptor isoform X1 [K04527; EC 2.7.10.1]
  RPS6KB1 (122906505): ribosomal protein S6 kinase beta-1 isoform X1 [K04688; EC 2.7.11.1]
  RPS6KB2 (122913186): ribosomal protein S6 kinase beta-2 isoform X1 [K04688; EC 2.7.11.1]
  IGF1R (122893272): insulin-like growth factor 1 receptor [K05087; EC 2.7.10.1]
  IGF1 (122891725): insulin-like growth factor I isoform X1 [K05459]
  PDPK1 (122895932): 3-phosphoinositide-dependent protein kinase 1 [K06276; EC 2.7.11.1]
  SLC3A2 (122913028): 4F2 cell-surface antigen heavy chain [K06519]
  PRKAA1 (122894750): 5'-AMP-activated protein kinase catalytic subunit alpha-1 isoform X1 [K07198; EC 2.7.11.31]
  PRKAA2 (122900018): 5'-AMP-activated protein kinase catalytic subunit alpha-2 isoform X1 [K07198; EC 2.7.11.31]
  MTOR (122899446): serine/threonine-protein kinase mTOR [K07203; EC 2.7.11.1]
  RPTOR (122905906): regulatory-associated protein of mTOR [K07204]
  EIF4EBP1 (122889886): eukaryotic translation initiation factor 4E-binding protein 1 [K07205]
  TSC1 (122917138): hamartin [K07206]
  TSC2 (122896129): tuberin isoform X1 [K07207]
  RHEB (122905217): GTP-binding protein Rheb [K07208]
  IKBKB (122889856): inhibitor of nuclear factor kappa-B kinase subunit beta isoform X1 [K07209; EC 2.7.11.10]
  STK11 (122909957): serine/threonine-protein kinase STK11 isoform X1 [K07298; EC 2.7.11.1]
  KRAS (122892446): GTPase KRas isoform X1 [K07827]
  122899136: LOW QUALITY PROTEIN: GTPase NRas-like [K07828]
  NRAS (122900359): GTPase NRas [K07828]
  MLST8 (122895593): target of rapamycin complex subunit LST8 isoform X1 [K08266]
  RICTOR (122894988): rapamycin-insensitive companion of mTOR isoform X1 [K08267]
  122906817: serine/threonine-protein kinase ULK2 isoform X1 [K08269; EC 2.7.11.1]
  ULK2 (122907396): LOW QUALITY PROTEIN: serine/threonine-protein kinase ULK2 [K08269; EC 2.7.11.1]
  DDIT4 (122900777): DNA damage-inducible transcript 4 protein [K08270]
  STRADA (122906088): STE20-related kinase adapter protein alpha isoform X1 [K08271]
  CAB39 (122902400): calcium-binding protein 39 [K08272]
  CAB39L (122907077): calcium-binding protein 39-like [K08272]
  FLCN (122906848): folliculin [K09594]
  CLIP1 (122903052): CAP-Gly domain-containing linker protein 1 isoform X1 [K10421]
  TELO2 (122895867): telomere length regulation protein TEL2 homolog isoform X1 [K11137]
  SGK1 (122906460): serine/threonine-protein kinase Sgk1 isoform X1 [K13302; EC 2.7.11.1]
  SLC7A5 (122911150): large neutral amino acids transporter small subunit 1 [K13780]
  SEC13 (122909207): protein SEC13 homolog isoform X1 [K14004]
  SEH1L (122903140): nucleoporin SEH1 isoform X1 [K14299]
  SLC38A9 (122889483): sodium-coupled neutral amino acid transporter 9 [K14995]
  RNF152 (122902842): E3 ubiquitin-protein ligase RNF152 [K15705; EC 2.3.2.27]
  LPIN2 (122903007): phosphatidate phosphatase LPIN2 [K15728; EC 3.1.3.4]
  LPIN1 (122915307): phosphatidate phosphatase LPIN1 isoform X1 [K15728; EC 3.1.3.4]
  LPIN3 (122916072): phosphatidate phosphatase LPIN3 isoform X1 [K15728; EC 3.1.3.4]
  IRS1 (122902369): insulin receptor substrate 1 [K16172]
  AKT1S1 (122911802): proline-rich AKT1 substrate 1 isoform X1 [K16184]
  RRAGB (122897040): ras-related GTP-binding protein B isoform X1 [K16185]
  RRAGA (122917578): ras-related GTP-binding protein A [K16185]
  RRAGC (122899781): ras-related GTP-binding protein C [K16186]
  RRAGD (122904676): ras-related GTP-binding protein D [K16186]
  LAMTOR5 (122900312): ragulator complex protein LAMTOR5 [K16344]
  122912500: ragulator complex protein LAMTOR5 [K16344]
  STRADB (122902193): STE20-related kinase adapter protein beta [K17532]
  PRKCB (122895627): protein kinase C beta type isoform X1 [K19662; EC 2.7.11.13]
  PRKCG (122911685): protein kinase C gamma type [K19663; EC 2.7.11.13]
  GRB10 (122904651): growth factor receptor-bound protein 10 [K20064]
  SESN2 (122899650): sestrin-2 isoform X1 [K20394]
  122912852: TBC1 domain family member 7 isoform X1 [K20396]
  LAMTOR1 (122912634): ragulator complex protein LAMTOR1 [K20397]
  LAMTOR2 (122918286): ragulator complex protein LAMTOR2 [K20398]
  LAMTOR4 (122895552): ragulator complex protein LAMTOR4 isoform X1 [K20399]
  FNIP1 (122892092): folliculin-interacting protein 1 [K20400]
  FNIP2 (122889519): folliculin-interacting protein 2 [K20401]
  DEPTOR (122904340): DEP domain-containing mTOR-interacting protein [K20402]
  TTI1 (122916087): TELO2-interacting protein 1 homolog [K20403]
  DEPDC5 (122903234): GATOR complex protein DEPDC5 isoform X1 [K20404]
  NPRL2 (122909392): GATOR complex protein NPRL2 [K20405]
  NPRL3 (122895922): GATOR complex protein NPRL3 isoform X1 [K20406]
  MIOS (122904851): GATOR complex protein MIOS [K20407]
  WDR24 (122895657): GATOR complex protein WDR24 isoform X1 [K20408]
  WDR59 (122911238): GATOR complex protein WDR59 isoform X1 [K20409]
  MAPKAP1 (122917245): target of rapamycin complex 2 subunit MAPKAP1 isoform X1 [K20410]
  PRR5 (122892631): proline-rich protein 5 isoform X1 [K20411]
  PRR5L (122912845): proline-rich protein 5-like [K20411]
  ULK1 (122903104): serine/threonine-protein kinase ULK1 isoform X1 [K21357; EC 2.7.11.1]
  CASTOR1 (122903268): cytosolic arginine sensor for mTORC1 subunit 1 [K23080]
  CASTOR2 (122896113): cytosolic arginine sensor for mTORC1 subunit 2 [K23081]
